Pyridoxal phosphate biosynthesis in Sulfuricystis multivorans J5B

Genome GCF_003966565.1 (Betaproteobacteria); 3 of 8 orthologous groups present.

- dxs, Deoxyxylulose-5-phosphate synthase (COG1154; EC 2.2.1.7): EL335_RS08650 (WP_126445993.1, 619 aa)
- pdxA, 4-hydroxy-L-threonine phosphate dehydrogenase PdxA (COG1995; EC 1.1.1.262): EL335_RS10585 (WP_126446729.1, 319 aa)
- pdxJ, Pyridoxine 5'-phosphate synthase PdxJ (COG0854; EC 2.6.99.2): EL335_RS07240 (WP_126445477.1, 249 aa)
Not found in this genome: PdxB (COG1052), pdxK (COG2240), pdxH (COG0259), SNZ1 (COG0214), SNZ2 (COG0311)
